Organism: Carpinus fangiana
Source: MapMan bin assignment (PLAZA 5.0)

Genes assigned to this bin (1):
- Cfa015701

MapMan bin: Solute transport > porins > outer membrane porin (OEP23)
Identifier: 24.4.3
Parent bin: Solute transport > porins
